(R)-pantothenate biosynthesis in Candidatus Kurthia intestinigallinarum

Class: Cofactor biosynthesis. Proteins placed by automatic annotation (unreviewed entries).

Sub-pathway: (R)-pantoate from 3-methyl-2-oxobutanoate
Step 1 of 2: 3-methyl-2-oxobutanoate hydroxymethyltransferase (EC 2.1.2.11). Genes: panB (QI30_03890, A0A433RWP2)
  (6R)-5,10-methylene-5,6,7,8-tetrahydrofolate + 3-methyl-2-oxobutanoate + H2O = 2-dehydropantoate + (6S)-5,6,7,8-tetrahydrofolate [RHEA:11824]

Sub-pathway: beta-alanine from L-aspartate
Step 1 of 1: aspartate 1-decarboxylase (EC 4.1.1.11). Genes: panD (QI30_03880, A0A433RWQ1)
  L-aspartate + H(+) = beta-alanine + CO2 [RHEA:19497]

Sub-pathway: (R)-pantothenate from (R)-pantoate and beta-alanine
Step 1 of 1: pantoate--beta-alanine ligase (AMP-forming) (EC 6.3.2.1). Genes: panC (QI30_03885, A0A433RWN1)
  (R)-pantoate + beta-alanine + ATP = (R)-pantothenate + AMP + diphosphate + H(+) [RHEA:10912]
